Galactose metabolism in Pseudarcicella hirudinis E92 LMG 26720 CCM 7988
Subsystem of EMBL GEMs Pseudarcicella hirudinis E92 LMG 26720 CCM 7988, a genome-scale metabolic model of Pseudarcicella hirudinis E92 LMG 26720 CCM 7988. It holds 4 reactions and 3 genes.
The model file names no subsystems; reactions are grouped by the subsystem or pathway that their identifiers have in BiGG, VMH, KEGG or MetaCyc, so a group may be only a fragment of its pathway.

1. 6-phospho-beta-galactosidase (6PGALSZ)
   H2O + Lactose-6-phosphate -> D-Glucose + D-Galactose 6-phosphate  (cytosol)
   Genes: WP_092018207.1

2. Galactose-6-phosphate isomerase (GAL6PI)
   D-Galactose 6-phosphate <-> D-Tagatose 6-phosphate  (cytosol)

3. Galactose 1 phosphate uridylyltransferase (GALT), EC 2.7.7.64
   Alpha-D-Galactose 1-phosphate + H+ + UTP <-> Diphosphate + UDPgalactose  (cytosol)
   Genes: WP_092019857.1

4. Raffinose galactohydrolase (RAFGH), EC 3.2.1.22
   H2O + Raffinose -> D-Galactose + Sucrose  (cytosol)
   Genes: WP_092017575.1